Organism: Oryza nivara
Source: OnivaraCyc enzyme list, placed on PMN pathways by enzyme name (computationally predicted pathway/genome database)

Reactions in order:
1. 2'-deoxyadenosine + ATP => H+ + dAMP + ADP (EC 2.7.1.74, 2.7.1.76, 2.7.1.145)
   enzyme: 2'-deoxyadenosine kinase, encoded by ONIVA05G18380, ONIVA01G43780
2. ATP + dAMP => ADP + dADP (EC 2.7.4.13, 2.7.4.11)
   no enzyme is linked to this step in the database
3. ATP + dADP => ADP + dATP (EC 2.7.4.6)
   no enzyme is linked to this step in the database
4. 2'-deoxyguanosine + ATP => H+ + dGMP + ADP (EC 2.7.1.74, 2.7.1.113, 2.7.1.145)
   enzyme: 2'-deoxyguanosine kinase, encoded by ONIVA05G18380, ONIVA01G43780
5. ATP + dGMP <=> ADP + dGDP (EC 2.7.4.13, 2.7.4.12)
   no enzyme is linked to this step in the database
6. ATP + dGDP => ADP + dGTP (EC 2.7.4.6)
   no enzyme is linked to this step in the database

Genes (2): ONIVA05G18380, ONIVA01G43780

Pathway name: purine deoxyribonucleosides salvage

Identifier: PWY-7224
Pathway class: Metabolic Clusters; Purine Nucleotide Salvage
Evidence in the reference record: experimental

Summary (from the reference record of this pathway):
General Background Deoxyribonucleotides are synthesised de novo at the diphosphate level through reduction of the 2’-hydroxyl group of the corresponding ribonucleotides (see adenosine deoxyribonucleotides de novo biosynthesis II and guanosine deoxyribonucleotides de novo biosynthesis II). This reduction is mediated by the key enzyme ribonucleoside-diphosphate reductase. The de novo synthesis of ribonucleotides is very expensive, and organisms have adapted to salvage potential precursors from their environment. Since nucleotides can not be imported into the cell due to the negative charge of the phosphate groups, salvage is limited to free bases and nucleosides. Salvage is very important for many types of organisms and cells. It has been shown that in quiescent or terminally differentiated mammalian cells, resting in the G0 phase, ribonucleotide reductase is not produced due to a block during transcription and the cells rely on salvage for deoxyribonucleotides for DNA repair [PMID 3044582, 1696835]. Similarly, the salvage pathway is the sole provider of deoxyribonucleotides to be used in DNA repair or mitochondrial DNA replication in G1 cells. The deoxyribonucleosides enter through the cell membrane by facilitated diffusion via a low affinity, high capacity, non-concentrative nucleoside carrier protein with a wide specificity, possessed by almost all animal cells [PMID 3048401]. The next step in the salvage pathway is the phosphorylation of the nucleosides to monophosphates. Once phosphorylation occurs, the nucleotides are trapped intracellularly due to their negative charge. About This Pathway The salvage of purine deoxynucleosides to deoxynucleotides is common, but not universal. For example, the yeast Saccharomyces cerevisiae does not have the enzymes that phosphorylate purine deoxynucleosides to deoxynucleoside monophopsphates, and thus is not able to utilize this salvage pathway. Mammalian cells contain four principal nucleoside kinase salvage enzymes, namely deoxycytidine kinase (DCK, EC 2.7.1.74), thymidine kinases 1 and 2 (TK1 and TK2, EC 2.7.1.21), and deoxyguanosine kinase (DGUOK, EC 2.7.1.113). In addition, adenosine kinase (ADK, EC 2.7.1.20) should also be considered a deoxyribonucleoside salvage enzyme, because it is can phosphorylate 2'-deoxyadenosine, although with much lower efficiency that the other enzymes [PMID 7494863]. The phosphorylation of purine deoxyribonucleosides in mammalian cells is mediated predominantly by two of these enzymes, the cytosolic deoxycytidine kinase (DCK) and the mitochondrial deoxyguanosine kinase (DGUOK). The mitochondrial deoxyguanosine kinase is responsible for phosphorylation of purine deoxyribonucleosides in the mitochondrial matrix. It phosphorylate 2'-deoxyguanosine and 2'-deoxyinosine with high affinity (Km < 25 μM) and 2'-deoxyadenosine with lower affinity (Km > 60 μM) [PMID 6295492]. Despite of its name, deoxycytidine kinase catalyzes the phosphorylation of not only 2'-deoxycytidine but also 2'-deoxyadenosine and 2'-deoxyguanosine [PMID 3030413, 7494863]. The enzyme can utilize either ATP or UTP as phosphoryl donors, and based on comparison of in vitro kinetic data of cytarabine phosphorylation by both compounds it has been suggested that UTP is the in vivo relevant donor [PMID 2021937, 1406603]. While there do not appear to exist dedicated enzymes that catalyze the phosphorylation of deoxyribonucleoside 5'-monophosphates to the diphosphate form, the enzymes that catalyze the phosphorylation of ribonucleoside monophosphates, namely adenylate kinase (EC 2.7.4.3) and guanylate kinase (EC 2.7.4.8), appear to also catalyze the reaction with the deoxynucleotides in all species studied so far [PMID 11008000]. Once the diphosphate forms are generated, they are phosphorylated to the triphosphate forms by the broad-substrate range nucleoside-diphosphate kinase (EC 2.7.4.6) [PMID 1659321, 12009894].
